One subsystem of EMBL GEMs Thalassotalea crassostreae LPB0090, a genome-scale metabolic model of Thalassotalea crassostreae LPB0090: 156 reactions and 3 genes.
The model file names no subsystems; reactions are grouped by the subsystem or pathway that their identifiers have in BiGG, VMH, KEGG or MetaCyc, so a group may be only a fragment of its pathway.

reaction | equation | compartment | EC | gene rule | PMID
(S)-Propane-1,2-diol transport via diffusion (extracellular to periplasm) | (S)-Propane-1,2-diol [extracellular space] <-> (S)-Propane-1,2-diol [periplasm] | several | - | WP_068546141.1 | -
3-hydroxypropionate transport via diffusion (extracellular to periplasm) | 3-Hydroxypropanoate [extracellular space] <-> 3-Hydroxypropanoate [periplasm] | several | - | WP_068546141.1 | -
LalaDgluMdap (tripeptide) transport via diffusion (extracellular to periplasm) | L-alanine-D-glutamate-meso-2,6-diaminoheptanedioate [extracellular space] <-> L-alanine-D-glutamate-meso-2,6-diaminoheptanedioate [periplasm] | several | - | WP_068546141.1 | -
4-hydroxy-benzyl alcohol transport via diffusion (extracellular to periplasm) | 4-Hydroxy-benzyl alcohol [extracellular space] <-> 4-Hydroxy-benzyl alcohol [periplasm] | several | - | WP_068544593.1 | -
4-hydroxyphenylacetaldehyde transport via diffusion (extracellular to periplasm) | 4-Hydroxyphenylacetaldehyde [extracellular space] <-> 4-Hydroxyphenylacetaldehyde [periplasm] | several | - | WP_068546141.1 | -
LalaDgluMdapDala (pentapeptide) transport via diffusion (extracellular to periplasm) | L-alanine-D-glutamate-meso-2,6-diaminoheptanedioate-D-alanine [extracellular space] <-> L-alanine-D-glutamate-meso-2,6-diaminoheptanedioate-D-alanine [periplasm] | several | - | WP_068546141.1 | -
5-Dehydro-D-gluconate transport via diffusion (extracellular to periplasm) | 5-Dehydro-D-gluconate [extracellular space] <-> 5-Dehydro-D-gluconate [periplasm] | several | - | WP_068546141.1 | -
5-Methylthio-D-ribose transport via proton diffusion (extracellular to periplasm) | 5-Methylthio-D-ribose [extracellular space] <-> 5-Methylthio-D-ribose [periplasm] | several | - | WP_068546141.1 | -
4-aminobutyrate transport via diffusion (extracellular to periplasm) | 4-Aminobutanoate [extracellular space] <-> 4-Aminobutanoate [periplasm] | several | - | WP_068546141.1 | -
Acetaldehyde transport via diffusion (extracellular to periplasm) | Acetaldehyde [extracellular space] <-> Acetaldehyde [periplasm] | several | - | WP_068546141.1 | -
O-Acetyl-L-serine transport via diffusion (extracellular to periplasm) | O-Acetyl-L-serine [extracellular space] <-> O-Acetyl-L-serine [periplasm] | several | - | WP_068546141.1 | -
Acetate transport via diffusion (extracellular to periplasm) | Acetate [extracellular space] <-> Acetate [periplasm] | several | - | WP_068544593.1 or WP_068546141.1 | -
Adenine transport via diffusion (extracellular to periplasm) | Adenine [extracellular space] <-> Adenine [periplasm] | several | - | WP_068546141.1 | -
Agmatine transport via diffusion (extracellular to periplasm) | Agmatine [extracellular space] <-> Agmatine [periplasm] | several | - | WP_068546141.1 | -
D-alanyl-D-alanine (DalaDala) transport via diffusion (extracellular to periplasm) | D-Alanyl-D-alanine [extracellular space] <-> D-Alanyl-D-alanine [periplasm] | several | - | WP_068546141.1 | -
L-alanine transport via diffusion (extracellular to periplasm) | L-Alanine [extracellular space] <-> L-Alanine [periplasm] | several | - | WP_068546141.1 | -
GlcNAc-anhMurNAc transport via diffusion (extracellular to periplasm) | N-Acetyl-D-glucosamine(anhydrous)N-Acetylmuramic acid [extracellular space] <-> N-Acetyl-D-glucosamine(anhydrous)N-Acetylmuramic acid [periplasm] | several | - | WP_068546141.1 | -
L-arabinose transport via diffusion (extracellular to periplasm) | L-Arabinose [extracellular space] <-> L-Arabinose [periplasm] | several | - | WP_068546141.1 | -
L-arginine transport via diffusion (extracellular to periplasm) | L-Arginine [extracellular space] <-> L-Arginine [periplasm] | several | - | WP_068546141.1 | -
L-asparagine transport via diffusion (extracellular to periplasm) | L-Asparagine [extracellular space] <-> L-Asparagine [periplasm] | several | - | WP_068546141.1 | -
Arsenite transport via diffusion (extracellular to periplasm) | Arsenite [extracellular space] <-> Arsenite [periplasm] | several | - | WP_068546141.1 | -
L-aspartate transport via diffusion (extracellular to periplasm) | L-Aspartate [extracellular space] <-> L-Aspartate [periplasm] | several | - | WP_068546141.1 | -
Butyrate transport via diffusion (extracellular to periplasm) | Butyrate (n-C4:0) [extracellular space] <-> Butyrate (n-C4:0) [periplasm] | several | - | WP_068544593.1 or WP_068546141.1 | -
Calcium (Ca+2) transport via diffusion (extracellular to periplasm) | Calcium [extracellular space] <-> Calcium [periplasm] | several | 3.6.3.8 | WP_068544593.1 or WP_068546141.1 | -
Cadmium (Cd+2) transport via diffusion (extracellular to periplasm) | Cadmium [extracellular space] <-> Cadmium [periplasm] | several | - | WP_068544593.1 or WP_068546141.1 | -
L-Cysteinylglycine transport via diffusion (extracellular to periplasm) | Cys-Gly [extracellular space] <-> Cys-Gly [periplasm] | several | - | WP_068546141.1 | -
Choline transport via diffusion (extracellular to periplasm) | Choline [extracellular space] <-> Choline [periplasm] | several | - | WP_068546141.1 | -
Chitobiose transport via diffusion (extracellular to periplasm) | N,N'-diacetylchitobiose [extracellular space] <-> N,N'-diacetylchitobiose [periplasm] | several | - | WP_068546141.1 | -
Cellobiose transport transport via diffusion extracellular to periplasm | Cellobiose [extracellular space] <-> Cellobiose [periplasm] | several | - | WP_068546141.1 | -
Cellobiose transport via permease | Cellobiose [periplasm] -> Cellobiose [cytosol] | several | - | - | -
Chloride (Cl-1) transport via diffusion (extracellular to periplasm) | Chloride [extracellular space] <-> Chloride [periplasm] | several | - | WP_068544593.1 or WP_068546141.1 | -
Chloramphenicol transport via diffusion (extracellular to periplasm) | Chloramphenicol [extracellular space] <-> Chloramphenicol [periplasm] | several | - | WP_068546141.1 | -
CO2 transport via diffusion (extracellular to periplasm) | CO2 [extracellular space] <-> CO2 [periplasm] | several | - | WP_068544593.1 or WP_068546141.1 | -
Cobalt (Co+2) transport via diffusion (extracellular to periplasm) | Co2+ [extracellular space] <-> Co2+ [periplasm] | several | - | WP_068544593.1 or WP_068546141.1 | -
Copper (Cu+2) transport via diffusion (extracellular to periplasm) | Cu2+ [extracellular space] <-> Cu2+ [periplasm] | several | - | WP_068544593.1 or WP_068546141.1 | -
Cyanide transport via diffusion (extracellular to periplasm) | Hydrogen cyanide [extracellular space] <-> Hydrogen cyanide [periplasm] | several | - | WP_068546141.1 | -
L-cysteine transport via diffusion (extracellular to periplasm) | L-Cysteine [extracellular space] <-> L-Cysteine [periplasm] | several | - | WP_068546141.1 | -
Cytidine transport via diffusion (extracellular to periplasm) | Cytidine [extracellular space] <-> Cytidine [periplasm] | several | - | WP_068546141.1 | -
D-Alanine transport via diffusion (extracellular to periplasm) | D-Alanine [extracellular space] <-> D-Alanine [periplasm] | several | - | WP_068546141.1 | -
D-arabinose transport via diffusion (extracellular to periplasm) | D Arabinose [extracellular space] <-> D Arabinose [periplasm] | several | - | WP_068546141.1 | -
Decanoate transport via diffusion (extracellular to periplasm) | Decanoate (n-C10:0) [extracellular space] <-> Decanoate (n-C10:0) [periplasm] | several | - | WP_068546141.1 | -
Dihydroxyacetone transport via diffusion (extracellular to periplasm) | Dihydroxyacetone [extracellular space] <-> Dihydroxyacetone [periplasm] | several | - | WP_068546141.1 | -
D-lactate transport via diffusion (extracellular to periplasm) | D-Lactate [extracellular space] <-> D-Lactate [periplasm] | several | - | WP_068546141.1 | -
Dimethyl sulfoxide transport via diffusion (extracellular to periplasm) | Dimethyl sulfoxide [extracellular space] <-> Dimethyl sulfoxide [periplasm] | several | - | WP_068546141.1 | -
Dimethyl sulfide transport via diffusion (extracellular to periplasm) | Dimethyl sulfide [extracellular space] <-> Dimethyl sulfide [periplasm] | several | - | WP_068546141.1 | -
Doxorubicin transport via diffusion (extracellular to periplasm) | Doxorubicin [extracellular space] <-> Doxorubicin [periplasm] | several | - | WP_068546141.1 | -
Deoxyribose transport via diffusion extracellular to periplasm | Deoxyribose [extracellular space] <-> Deoxyribose [periplasm] | several | - | WP_068546141.1 | -
Ethanol transport via diffusion (extracellular to periplasm) | Ethanol [extracellular space] <-> Ethanol [periplasm] | several | - | WP_068544593.1 or WP_068546141.1 | -
Formaldehyde transport via diffusion (extracellular to periplasm) | Formaldehyde [extracellular space] <-> Formaldehyde [periplasm] | several | - | WP_068546141.1 | -
Iron (II) transport via diffusion (extracellular to periplasm) | Fe2+ [extracellular space] <-> Fe2+ [periplasm] | several | - | WP_068544593.1 or WP_068546141.1 | -
Iron (III) transport via diffusion (extracellular to periplasm) | Fe3+ [extracellular space] <-> Fe3+ [periplasm] | several | - | WP_068544593.1 or WP_068546141.1 | -
Formate transport via diffusion (extracellular to periplasm) | Formate [extracellular space] <-> Formate [periplasm] | several | - | WP_068544593.1 or WP_068546141.1 | -
D-fructuronate transport via diffusion (extracellular) | D-Fructuronate [extracellular space] <-> D-Fructuronate [periplasm] | several | - | WP_068546141.1 | -
L-fucose transport via diffusion (extracellular to periplasm) | L-Fucose [extracellular space] <-> L-Fucose [periplasm] | several | - | WP_068546141.1 | -
Fumarate transport via diffusion (extracellular to periplasm) | Fumarate [extracellular space] <-> Fumarate [periplasm] | several | - | WP_068546141.1 | -
Fusidic acid transport via diffusion (extracellular to periplasm) | Fusidic acid [extracellular space] <-> Fusidic acid [periplasm] | several | - | WP_068546141.1 | -
Glycero-3-phosphocholine transport via diffusion (extracellular to periplasm) | Sn-Glycero-3-phosphocholine [extracellular space] <-> Sn-Glycero-3-phosphocholine [periplasm] | several | - | WP_068546141.1 | -
Glycero-3-phosphoethanolamine transport via diffusion (extracellular to periplasm) | Sn-Glycero-3-phosphoethanolamine [extracellular space] <-> Sn-Glycero-3-phosphoethanolamine [periplasm] | several | - | WP_068546141.1 | -
Glycerophoglycerol transport via diffusion (extracellular to periplasm) | Glycerophosphoglycerol [extracellular space] <-> Glycerophosphoglycerol [periplasm] | several | - | WP_068546141.1 | -
Glycero-3-phospho-1-inositol transport via diffusion (extracellular to periplasm) | Sn-Glycero-3-phospho-1-inositol [extracellular space] <-> Sn-Glycero-3-phospho-1-inositol [periplasm] | several | - | WP_068546141.1 | -
Glycerophosphserine transport via diffusion (extracellular to periplasm) | Glycerophosphoserine [extracellular space] <-> Glycerophosphoserine [periplasm] | several | - | WP_068546141.1 | -
D-galactose 1-phosphate transport via diffusion (extracellular to periplasm) | Alpha-D-Galactose 1-phosphate [extracellular space] <-> Alpha-D-Galactose 1-phosphate [periplasm] | several | - | WP_068546141.1 | -
Beta D-galactose transport via diffusion (extracellular to periplasm) | Beta D-Galactose [extracellular space] <-> Beta D-Galactose [periplasm] | several | - | WP_068546141.1 | -
L-galactonate transport via diffusion (extracellular to periplasm) | L-Galactonate [extracellular space] <-> L-Galactonate [periplasm] | several | - | WP_068546141.1 | -
D-galactarte transport via diffusion (extracellular to periplasm) | D-Galactarate [extracellular space] <-> D-Galactarate [periplasm] | several | - | WP_068546141.1 | -
D-galactose transport via diffusion (extracellular to periplasm) | D-Galactose [extracellular space] <-> D-Galactose [periplasm] | several | - | WP_068546141.1 | -
D-galacturonate transport via diffusion (extracellular to periplasm) | D-Galacturonate [extracellular space] <-> D-Galacturonate [periplasm] | several | - | WP_068544593.1 or WP_068546141.1 | -
D-gluconate transport via diffusion (extracellular to periplasm) | D-Gluconate [extracellular space] <-> D-Gluconate [periplasm] | several | - | WP_068546141.1 | -
D-glucarate transport via diffusion (extracellular to periplasm) | D-Glucarate [extracellular space] <-> D-Glucarate [periplasm] | several | - | WP_068546141.1 | -
Glucose transport via diffusion (extracellular to periplasm) | D-Glucose [extracellular space] <-> D-Glucose [periplasm] | several | - | WP_068546141.1 | -
D-glucuronat transport via diffusion (extracellular to periplasm) | D-Glucuronate [extracellular space] <-> D-Glucuronate [periplasm] | several | - | WP_068544593.1 or WP_068546141.1 | -
L-glutamine transport via diffusion (extracellular to periplasm) | L-Glutamine [extracellular space] <-> L-Glutamine [periplasm] | several | - | WP_068546141.1 | -
L-glutamate transport via diffusion (extracellular to periplasm) | L-Glutamate [extracellular space] <-> L-Glutamate [periplasm] | several | - | WP_068546141.1 | -
Glycine betaine transport via diffusion (extracellular to periplasm) | Glycine betaine [extracellular space] <-> Glycine betaine [periplasm] | several | - | WP_068546141.1 | -
Glycerol-2-phosphate transport via diffusion (extracellular to periplasm) | Glycerol 2-phosphate [extracellular space] <-> Glycerol 2-phosphate [periplasm] | several | - | WP_068546141.1 | -
Glycerol-3-phosphate transport via diffusion (extracellular to periplasm) | Glycerol 3-phosphate [extracellular space] <-> Glycerol 3-phosphate [periplasm] | several | - | WP_068546141.1 | -
D-glycerate transport via diffusion (extracellular to periplasm) | (R)-Glycerate [extracellular space] <-> (R)-Glycerate [periplasm] | several | - | WP_068546141.1 | -
Glycolate transport via diffusion (extracellular to periplasm) | Glycolate [extracellular space] <-> Glycolate [periplasm] | several | - | WP_068546141.1 | -
Glycerol transport via diffusion (extracellular to periplasm) | Glycerol [extracellular space] <-> Glycerol [periplasm] | several | - | WP_068544593.1 or WP_068546141.1 | -
Glycine transport via diffusion (extracellular to periplasm) | Glycine [extracellular space] <-> Glycine [periplasm] | several | - | WP_068546141.1 | -
Hydrogen peroxide transport via diffusion (external) | Hydrogen peroxide [extracellular space] <-> Hydrogen peroxide [periplasm] | several | - | WP_068546141.1 | -
H2O transport via diffusion (extracellular to periplasm) | H2O [extracellular space] <-> H2O [periplasm] | several | - | WP_068544593.1 or WP_068546021.1 or WP_068546141.1 (can also be spontaneous) | -
H2s transport via diffusion (extracellular to periplasm) | Hydrogen sulfide [extracellular space] <-> Hydrogen sulfide [periplasm] | several | - | WP_068546141.1 | -
Hydrogen transport via diffusion (extracellular to periplasm) | H2 [extracellular space] <-> H2 [periplasm] | several | - | WP_068544593.1 or WP_068546141.1 | -
Mercury (Hg+2) transport via diffusion (extracellular to periplasm) | Hg2+ [extracellular space] <-> Hg2+ [periplasm] | several | - | WP_068546141.1 | -
L-histidine transport via diffusion (extracellular to periplasm) | L-Histidine [extracellular space] <-> L-Histidine [periplasm] | several | - | WP_068546141.1 | -
L-homoserine transport via diffusion (extracellular to periplasm) | L-Homoserine [extracellular space] <-> L-Homoserine [periplasm] | several | - | WP_068546141.1 | -
Proton transport via diffusion (extracellular to periplasm) | H+ [extracellular space] <-> H+ [periplasm] | several | - | WP_068544593.1 or WP_068546141.1 | -
Hexanoate transport via diffusion (extracellular to periplasm) | Hexanoate (n-C6:0) [extracellular space] <-> Hexanoate (n-C6:0) [periplasm] | several | - | WP_068546141.1 | -
Hypoxanthine transport via diffusion (extracellular to periplasm) | Hypoxanthine [extracellular space] <-> Hypoxanthine [periplasm] | several | - | WP_068544593.1 or WP_068546141.1 | -
L-isoleucine transport via diffusion (extracellular to periplasm) | L-Isoleucine [extracellular space] <-> L-Isoleucine [periplasm] | several | - | WP_068544593.1 or WP_068546141.1 | -
Indole transport via diffusion (extracellular to periplasm) | Indole [extracellular space] <-> Indole [periplasm] | several | - | WP_068546141.1 | -
Inositol transport via diffusion (extracellular to periplasm) | Myo-Inositol [extracellular space] <-> Myo-Inositol [periplasm] | several | - | WP_068546141.1 | -
Potassium transport via diffusion (extracellular to periplasm) | Potassium [extracellular space] <-> Potassium [periplasm] | several | - | WP_068544593.1 or WP_068546141.1 | -
L-alanyl-D-glutamate transport via diffusion (extracellular to periplasm) | L-alanine-D-glutamate [extracellular space] <-> L-alanine-D-glutamate [periplasm] | several | - | WP_068546141.1 | -
L-alanyl-L-glutamate transport via diffusion (extracellular to periplasm) | L-alanine-L-glutamate [extracellular space] <-> L-alanine-L-glutamate [periplasm] | several | - | WP_068546141.1 | -
Lactose transport via diffusion (extracellular to periplasm) | Lactose [extracellular space] <-> Lactose [periplasm] | several | - | WP_068546141.1 | -
L-leucine transport via diffusion (extracellular to periplasm) | L-Leucine [extracellular space] <-> L-Leucine [periplasm] | several | - | WP_068544593.1 or WP_068546141.1 | -
L-lysine transport via diffusion (extracellular to periplasm) | L-Lysine [extracellular space] <-> L-Lysine [periplasm] | several | - | WP_068544593.1 or WP_068546141.1 | -
Malate transport via diffusion (extracellular to periplasm) | L-Malate [extracellular space] <-> L-Malate [periplasm] | several | - | WP_068546141.1 | -
Melibiose transport via diffusion (extracellular to periplasm) | Melibiose [extracellular space] <-> Melibiose [periplasm] | several | - | WP_068546141.1 | -
Methanol transport via diffusion (extracellular to periplasm) | Methanol [extracellular space] <-> Methanol [periplasm] | several | - | WP_068544593.1 or WP_068546141.1 | -
Magnesium (Mg+2) transport via diffusion (extracellular to periplasm) | Magnesium [extracellular space] <-> Magnesium [periplasm] | several | - | WP_068544593.1 or WP_068546141.1 | -
Minocycline transport via diffusion (extracellular to periplasm) | Minocycline [extracellular space] <-> Minocycline [periplasm] | several | - | WP_068546141.1 | -
S-methyl-L-methionine transport via diffusion (extracellular to periplasm) | S-Methyl-L-methionine [extracellular space] <-> S-Methyl-L-methionine [periplasm] | several | - | WP_068546141.1 | -
Manganese (Mn+2) transport via diffusion (extracellular to periplasm) | Mn2+ [extracellular space] <-> Mn2+ [periplasm] | several | - | WP_068544593.1 or WP_068546141.1 | -
Molybdate transport via diffusion (extracellular to periplasm) | Molybdate [extracellular space] <-> Molybdate [periplasm] | several | - | WP_068544593.1 or WP_068546141.1 | -
Nicotinic acid transport via diffusion (extracellular to periplasm) | Nicotinate [extracellular space] <-> Nicotinate [periplasm] | several | - | WP_068546141.1 | -
Sodium transport via diffusion (extracellular to periplasm) | Sodium [extracellular space] <-> Sodium [periplasm] | several | - | WP_068544593.1 or WP_068546141.1 | -
Ammonia transport via diffusion (extracellular to periplasm) | Ammonium [extracellular space] <-> Ammonium [periplasm] | several | - | WP_068544593.1 or WP_068546141.1 (can also be spontaneous) | -
Nickel transport via diffusion (extracellular to periplasm) | Nickel [extracellular space] <-> Nickel [periplasm] | several | - | WP_068544593.1 or WP_068546141.1 | -
NMN transport via diffusion (extracellular to periplasm) | NMN [extracellular space] <-> NMN [periplasm] | several | - | WP_068546141.1 | -
Nitrite transport via diffusion (extracellular to periplasm) | Nitrite [extracellular space] <-> Nitrite [periplasm] | several | - | WP_068544593.1 or WP_068546141.1 | -
Nitrate transport via diffusion (extracellular to periplasm) | Nitrate [extracellular space] <-> Nitrate [periplasm] | several | - | WP_068544593.1 or WP_068546141.1 | -
Nitric oxide transport via diffusion (extracellular to periplasm) | Nitric oxide [extracellular space] <-> Nitric oxide [periplasm] | several | - | WP_068546141.1 | -
Oxygen transport via diffusion (extracellular to periplasm) | O2 [extracellular space] <-> O2 [periplasm] | several | - | WP_068546141.1 | -
Octanoate transport via diffusion (extracellular to periplasm) | Octanoate (n-C8:0) [extracellular space] <-> Octanoate (n-C8:0) [periplasm] | several | - | WP_068546141.1 | -
Ornithine transport via diffusion (extracellular to periplasm) | Ornithine [extracellular space] <-> Ornithine [periplasm] | several | - | WP_068546141.1 | -
Phenethylacetaldehyde transport via diffusion (extracellular to periplasm) | Phenylacetaldehyde [extracellular space] <-> Phenylacetaldehyde [periplasm] | several | - | WP_068546141.1 | -
Phosphate transport via diffusion (extracellular to periplasm) | Phosphate [extracellular space] <-> Phosphate [periplasm] | several | - | WP_068544593.1 or WP_068546141.1 | -
Propionate transport via diffusion | Propionate (n-C3:0) [extracellular space] <-> Propionate (n-C3:0) [periplasm] | several | - | WP_068544593.1 or WP_068546141.1 | -
L-Prolinylglycine transport via diffusion (extracellular to periplasm) | L-Prolinylglycine [extracellular space] <-> L-Prolinylglycine [periplasm] | several | - | WP_068546141.1 | -
L-proline transport via diffusion (extracellular to periplasm) | L-Proline [extracellular space] <-> L-Proline [periplasm] | several | - | WP_068546141.1 | -
Putrescine transport via diffusion (extracellular to periplasm) | Putrescine [extracellular space] <-> Putrescine [periplasm] | several | - | WP_068546141.1 | -
Pyridoxamine transport via diffusion (extracellular) | Pyridoxamine [extracellular space] <-> Pyridoxamine [periplasm] | several | - | WP_068546141.1 | -
Pyridoxine transport via diffusion (extracellular) | Pyridoxine [extracellular space] <-> Pyridoxine [periplasm] | several | - | WP_068546141.1 | -
Pyruvate transport via diffusion (extracellular to periplasm) | Pyruvate [extracellular space] <-> Pyruvate [periplasm] | several | - | WP_068544593.1 or WP_068546141.1 | -
Quinate transport via diffusion (extracellular to periplasm) | Quinate [extracellular space] <-> Quinate [periplasm] | several | - | WP_068546141.1 | -
Salmochelin SX via diffusion extracellular to periplasm | Salmochelin-SX [extracellular space] <-> Salmochelin-SX [periplasm] | several | - | WP_068546141.1 | -
L-serine transport via diffusion (extracellular to periplasm) | L-Serine [extracellular space] <-> L-Serine [periplasm] | several | - | WP_068546141.1 | -
Sulfite transport via diffusion (extracellular to periplasm) | Sulfite [extracellular space] <-> Sulfite [periplasm] | several | - | WP_068544593.1 or WP_068546141.1 | -
Sulfate transport via diffusion (extracellular to periplasm) | Sulfate [extracellular space] <-> Sulfate [periplasm] | several | - | WP_068544593.1 or WP_068546141.1 | -
Succinate transport via diffusion (extracellular to periplasm) | Succinate [extracellular space] <-> Succinate [periplasm] | several | - | WP_068546141.1 | -
Sucrose transport transport via diffusion (extracellular to periplasm) | Sucrose [extracellular space] <-> Sucrose [periplasm] | several | - | WP_068546141.1 | -
D-tartrate transport via diffusion (extracellular to periplasm) | D-tartrate [extracellular space] <-> D-tartrate [periplasm] | several | - | WP_068546141.1 | -
Taurine transport via diffusion (extracellular to periplasm) | Taurine [extracellular space] <-> Taurine [periplasm] | several | - | WP_068544593.1 or WP_068546141.1 | -
Thiocyanate transport via diffusion (extracellular to periplasm) | Thiocyanate [extracellular space] <-> Thiocyanate [periplasm] | several | - | WP_068546141.1 | -
Tetrathionate transport via diffusion extracellular to periplasm | Tetrathionate [extracellular space] <-> Tetrathionate [periplasm] | several | - | WP_068546141.1 | -
Thymidine transport via diffusion (extracellular to periplasm) | Thymidine [extracellular space] <-> Thymidine [periplasm] | several | - | WP_068546141.1 | -
L-threonine transport via diffusion (extracellular to periplasm) | L-Threonine [extracellular space] <-> L-Threonine [periplasm] | several | - | WP_068546141.1 | -
Trimethylamine N-oxide transport via diffusion (extracellular to periplasm) | Trimethylamine N-oxide [extracellular space] <-> Trimethylamine N-oxide [periplasm] | several | - | WP_068546141.1 | -
Trimethylamine transport via diffusion (extracellular to periplasm) | Trimethylamine [extracellular space] <-> Trimethylamine [periplasm] | several | - | WP_068546141.1 | -
Trehalose transport via diffusion (extracellular to periplasm) | Trehalose [extracellular space] <-> Trehalose [periplasm] | several | - | WP_068546141.1 | -
Thiosulfate transport via diffusion (extracellular to periplasm) | Thiosulfate [extracellular space] <-> Thiosulfate [periplasm] | several | - | WP_068544593.1 or WP_068546141.1 | -
Tetracycline transport via diffusion (extracellular to periplasm) | Tetracycline [extracellular space] <-> Tetracycline [periplasm] | several | - | WP_068546141.1 | -
Tyramine transport via diffusion (extracellular to periplasm) | Tyramine [extracellular space] <-> Tyramine [periplasm] | several | - | WP_068546141.1 | -
L-tyrosine transport via diffusion (extracellular to periplasm) | L-Tyrosine [extracellular space] <-> L-Tyrosine [periplasm] | several | - | WP_068546141.1 | -
UDPgalactose transport via diffusion (extracellular to periplasm) | UDPgalactose [extracellular space] <-> UDPgalactose [periplasm] | several | - | WP_068546141.1 | -
UMP transport via diffusion (extracellular to periplasm) | UMP [extracellular space] <-> UMP [periplasm] | several | - | WP_068546141.1 | -
Uracil transport via diffusion (extracellular to periplasm) | Uracil [extracellular space] <-> Uracil [periplasm] | several | - | WP_068546141.1 | -
Urea transport via diffusion (extracellular to periplasm) | Urea [extracellular space] <-> Urea [periplasm] | several | - | WP_068546141.1 | -
L-valine transport via diffusion (extracellular to periplasm) | L-Valine [extracellular space] <-> L-Valine [periplasm] | several | - | WP_068544593.1 or WP_068546141.1 | -
Xanthine transport via diffusion (extracellular to periplasm) | Xanthine [extracellular space] <-> Xanthine [periplasm] | several | - | WP_068546141.1 | -
Xanthosine transport via diffusion (extracellular to periplasm) | Xanthosine [extracellular space] <-> Xanthosine [periplasm] | several | - | WP_068546141.1 | -
D-xylose transport via diffusion (extracellular to periplasm) | D-Xylose [extracellular space] <-> D-Xylose [periplasm] | several | - | WP_068546141.1 | -
Zinc (Zn+2) transport via diffusion (extracellular to periplasm) | Zinc [extracellular space] <-> Zinc [periplasm] | several | - | WP_068544593.1 or WP_068546141.1 | -

Genes: WP_068546141.1, WP_068544593.1, WP_068546021.1

Subsystem: Transport, Outer Membrane Porin